L-arginine biosynthesis in Halobellus limi

Class: Amino-acid biosynthesis. Proteins placed by automatic annotation (unreviewed entries).

Sub-pathway: carbamoyl phosphate from bicarbonate
Step 1 of 1: carbamoyl-phosphate synthase (glutamine-hydrolyzing) (EC 6.3.5.5). Genes: carA (SAMN04488133_0725, A0A1H5UTV1)
  hydrogencarbonate + L-glutamine + 2 ATP + H2O = carbamoyl phosphate + L-glutamate + 2 ADP + phosphate + 2 H(+) [RHEA:18633]
  L-glutamine + H2O = L-glutamate + NH4(+) [RHEA:15889]
Step 1 of 1: carbamoyl-phosphate synthase (glutamine-hydrolyzing) (EC 6.3.5.5); carbamoyl-phosphate synthase (ammonia) (EC 6.3.4.16). Genes: carB (SAMN04488133_0811, A0A1H5V346)
  hydrogencarbonate + L-glutamine + 2 ATP + H2O = carbamoyl phosphate + L-glutamate + 2 ADP + phosphate + 2 H(+) [RHEA:18633]
  hydrogencarbonate + NH4(+) + 2 ATP = carbamoyl phosphate + 2 ADP + phosphate + 2 H(+) [RHEA:18029]

Sub-pathway: L-arginine from L-ornithine and carbamoyl phosphate
Step 2 of 3: argininosuccinate synthase (EC 6.3.4.5). Genes: argG (SAMN04488133_1418, A0A1H5WWN9)
  L-citrulline + L-aspartate + ATP = 2-(N(omega)-L-arginino)succinate + AMP + diphosphate + H(+) [RHEA:10932]
Step 3 of 3: argininosuccinate lyase (EC 4.3.2.1). Genes: argH (SAMN04488133_1417, A0A1H5WX70)
  2-(N(omega)-L-arginino)succinate = fumarate + L-arginine [RHEA:24020]

Not placed at a step:
Member: [amino-group carrier protein]-L-2-aminoadipate 6-kinase (EC 2.7.2.17); [amino-group carrier protein]-L-glutamate 6-kinase (EC 2.7.2.19). Genes: lysZ (SAMN04488133_1413, A0A1H5WW69)
  [amino-group carrier protein]-C-terminal-N-(1,4-dicarboxybutan-1-yl)-L-glutamine + ATP = [amino-group carrier protein]-C-terminal-N-(1-carboxy-5-phosphooxy-5-oxopentan-1-yl)-L-glutamine + ADP [RHEA:41944]
  [amino-group carrier protein]-C-terminal-gamma-(L-glutamyl)-L-glutamate + ATP = [amino-group carrier protein]-C-terminal-gamma-(5-phospho-L-glutamyl)-L-glutamate + ADP [RHEA:52632]
Member: [amino-group carrier protein]-6-phospho-L-2-aminoadipate reductase (EC 1.2.1.103); [amino-group carrier protein]-5-phospho-L-glutamate reductase (EC 1.2.1.106). Genes: lysY (SAMN04488133_1414, A0A1H5WVS8)
  [amino-group carrier protein]-C-terminal-N-(1-carboxy-5-oxopentan-1-yl)-L-glutamine + phosphate + NADP(+) = [amino-group carrier protein]-C-terminal-N-(1-carboxy-5-phosphooxy-5-oxopentan-1-yl)-L-glutamine + NADPH + H(+) [RHEA:41948]
  [amino-group carrier protein]-C-terminal-gamma-(L-glutamyl-5-semialdehyde)-L-glutamate + phosphate + NADP(+) = [amino-group carrier protein]-C-terminal-gamma-(5-phospho-L-glutamyl)-L-glutamate + NADPH + H(+) [RHEA:52668]
Member: [amino-group carrier protein]-gamma-(L-ornithyl)-L-glutamate aminotransferase (EC 2.6.1.124); [amino group carrier protein]-gamma-(L-lysyl)-L-glutamate aminotransferase (EC 2.6.1.118). Genes: lysJ (SAMN04488133_1412, A0A1H5WX01)
  [amino-group carrier protein]-C-terminal-gamma-(L-ornithyl)-L-glutamate + 2-oxoglutarate = [amino-group carrier protein]-C-terminal-gamma-(L-glutamyl-5-semialdehyde)-L-glutamate + L-glutamate [RHEA:52672]
  [amino-group carrier protein]-C-terminal-gamma-(L-lysyl)-L-glutamate + 2-oxoglutarate = [amino-group carrier protein]-C-terminal-N-(1-carboxy-5-oxopentan-1-yl)-L-glutamine + L-glutamate [RHEA:41952]
Member: [amino group carrier protein]-ornithine hydrolase (EC 3.5.1.132); [amino group carrier protein]-lysine hydrolase (EC 3.5.1.130). Genes: lysK (SAMN04488133_1411, A0A1H5WV67)
  [amino-group carrier protein]-C-terminal-gamma-(L-ornithyl)-L-glutamate + H2O = [amino-group carrier protein]-C-terminal-L-glutamate + L-ornithine [RHEA:52676]
  [amino-group carrier protein]-C-terminal-gamma-(L-lysyl)-L-glutamate + H2O = [amino-group carrier protein]-C-terminal-L-glutamate + L-lysine [RHEA:48684]
